Organism: Eoetvoesiella caeni. Proteins placed by automatic annotation (unreviewed entries).

Sub-pathway: protein N(6)-(lipoyl)lysine from octanoyl-[acyl-carrier-protein]
Step 1 of 2: lipoyl(octanoyl) transferase (EC 2.3.1.181). Genes: lipB (DFR37_10236, A0A366HI26)
  octanoyl-[ACP] + L-lysyl-[protein] = N(6)-octanoyl-L-lysyl-[protein] + holo-[ACP] + H(+) [RHEA:17665]
Step 2 of 2: lipoyl synthase (EC 2.8.1.8). Genes: lipA (DFR37_10235, A0A366HIA8)
  [[Fe-S] cluster scaffold protein carrying a second [4Fe-4S](2+) cluster] + N(6)-octanoyl-L-lysyl-[protein] + 2 oxidized [2Fe-2S]-[ferredoxin] + 2 S-adenosyl-L-methionine + 4 H(+) = [[Fe-S] cluster scaffold protein] + N(6)-[(R)-dihydrolipoyl]-L-lysyl-[protein] + 4 Fe(3+) + 2 hydrogen sulfide + 2 5'-deoxyadenosine + 2 L-methionine + 2 reduced [2Fe-2S]-[ferredoxin] [RHEA:16585]

Pathway: protein lipoylation via endogenous pathway (protein modification) in Eoetvoesiella caeni.
